Cysteine dioxygenase (Dmel\CG5493, UniProt A1ZBA8)

Organism: Drosophila melanogaster
Cofactors: Fe2+
EC: 1.13.11.20

Reactions catalysed
L-Cysteine + Oxygen => 3-Sulfinoalanine